EMBL GEMs Corynebacterium massiliense DSM 45435: genome-scale metabolic model of Corynebacterium massiliense DSM 45435
Built automatically with CarveMe from the RefSeq genome (Machado et al. 2018, PMID 30192979).

The model has 1052 reactions, 793 metabolites and 469 genes. Metabolites by compartment: cytosol 545, periplasm 138, extracellular space 110.
The model file names no subsystems; reactions are grouped by the subsystem or pathway that their identifiers have in BiGG, VMH, KEGG or MetaCyc, so a group may be only a fragment of its pathway.

Subsystems (reactions, genes):
- Exchange and demand reactions: 111, 0
- Cofactor and Prosthetic Group Biosynthesis: 95, 75
- Transport, Inner Membrane: 93, 32
- Glycerophospholipid metabolism: 78, 10
- Transport: 61, 50
- Nucleotide Salvage Pathway: 61, 37
- Alternate Carbon Metabolism: 52, 34
- Cell Envelope Biosynthesis: 47, 25
- Transport, Outer Membrane Porin: 36, 0
- Transport, extracellular: 36, 19
- Inorganic Ion Transport and Metabolism: 31, 10
- Glycolysis / Gluconeogenesis: 21, 23
- Arginine and proline metabolism: 20, 13
- Purine and Pyrimidine Biosynthesis: 19, 19
- Methionine Metabolism: 14, 10
- Valine, leucine, and isoleucine metabolism: 13, 8
- Threonine and Lysine Metabolism: 13, 16
- Folate Metabolism: 13, 10
- Tyrosine, Tryptophan, and Phenylalanine Metabolism: 11, 9
- Murein Recycling: 10, 3
- Glycine and Serine Metabolism: 10, 12
- Oxidative Phosphorylation: 10, 16
- Murein Biosynthesis: 10, 5
- Pyruvate metabolism: 8, 8
- Citric Acid Cycle: 8, 8
- Reactions with no subsystem: 8, 5
- Pentose phosphate pathway: 8, 7
- Cysteine Metabolism: 7, 12
- Redox Metabolism: 7, 4
- Vitamins and Cofactor Biosynthesis: 6, 4
- Alanine and Aspartate Metabolism: 6, 6
- 4 hydroxyphenylacetate catabolism: 5, 2
- Membrane Lipid Metabolism: 5, 0
- Histidine metabolism: 5, 4
- Amino acids and related molecules: 4, 2
- Methylglyoxal Metabolism: 4, 4
- Carbohydrates and related molecules: 4, 1
- Nitrogen metabolism: 4, 3
- Polyprenyl Metabolism: 4, 1
- Transport, Outer Membrane: 4, 0
- Fatty acid activation: 4, 2
- Fatty Acid Metabolism: 4, 1
- Sulfur metabolism: 4, 2
- TCA cycle: 3, 3
- Amino Acid Metabolism: 3, 3
- Energy Metabolism: 3, 3
- Galactose metabolism: 3, 2
- Anaplerotic Reactions: 3, 4
- Glycine, serine and threonine metabolism: 2, 2
- Butanoate metabolism: 2, 2
- Secondary transporters: 2, 1
- Purine metabolism: 2, 1
- Folate biosynthesis: 2, 1
- Riboflavin metabolism: 2, 2
- Glutamate metabolism: 2, 2
- Glyoxylate Metabolism: 2, 2
- Tyrosine metabolism: 2, 1
- Glycine, serine, alanine, and threonine metabolism: 2, 1
- Fructose and mannose metabolism: 2, 1
- Biomass and maintenance functions: 2, 3
- Gluconeogenesis: 2, 1
- Respiration: 2, 1
- Cofactor Metabolism: 2, 2
- Aminosugars metabolism: 1, 1
- Pyruvate Met: 1, 1
- Nucleotide Metabolism: 1, 1
- Coenzymes and prosthetic groups: 1, 1
- IMP Biosynthesis: 1, 3
- Ubiquinone Biosynthesis: 1, 1
- Phenylalanine, tyrosine and tryptophan biosynthesis: 1, 0
- ARG transport: 1, 0
- Alternate Carbon and Nitrogen source, Amines and Polyamines Metabolism: 1, 1
- Other Amino Acid Metabolism: 1, 1
- Pyrimidine metabolism: 1, 1
- Glycerolipid metabolism: 1, 1
- UTP/CTP de novo Synthesis: 1, 1
- Fatty Acid Degradation: 1, 1
- One carbon pool by folate: 1, 1
- Central Metabolism: 1, 1
- Glutathione metabolism: 1, 0
- Channel-type facilitator: 1, 3
- Respiratory chain: 1, 1
- Wood Ljungadhl Pathway: 1, 0
- NAD Metabolism: 1, 1
- Nicotinate and nicotinamide metabolism: 1, 1
- Nitrite metabolism: 1, 1
- CoA Biosynthesis: 1, 1
- Raffinose Metabolism: 1, 1
- Nucleotides: 1, 2
- Alanine, aspartate and glutamate metabolism: 1, 0
- Oxidoreduction of electron transfer metabolites: 1, 1
- FUM transport: 1, 1
- SUC transport: 1, 0
- Lipopolysaccharide biosynthesis: 1, 0
- Cofactor and Prosthetic Group Metabolism: 1, 2
- Tryptophan metabolism: 1, 1

Biomass reaction Biomass reaction: 0.000215957 10-Formyltetrahydrofolate + 0.497466 L-Alanine + 0.000215957 S-Adenosyl-L-methionine + 0.286451 L-Arginine + 0.233442 L-Asparagine + 0.233442 L-Aspartate + 52.4155 ATP + 0.00504062 Calcium + 0.00504062 Chloride + 0.000557809 Coenzyme A + 9.68419e-05 Co2+ + 0.129292 CTP + 0.000686609 Cu2+ + 0.0886878 L-Cysteine + 0.0253397 DATP + 0.0261638 DCTP + 0.0261638 DGTP + 0.0253397 DTTP + 0.000215957 Flavin adenine dinucleotide oxidized + 0.00650293 Fe2+ + 0.00756142 Fe3+ + 0.254849 L-Glutamine + 0.254849 L-Glutamate + 0.59329 Glycine + 0.208303 GTP + 47.0666 H2O + 0.0917461 L-Histidine + 0.281354 L-Isoleucine + 0.189029 Potassium + 0.436303 L-Leucine + 0.332324 L-Lysine + 0.148832 L-Methionine + 0.00840103 Magnesium + 0.000215957 5,10-Methylenetetrahydrofolate + 0.000669178 Mn2+ + 9.68419e-05 Menaquinol 8 + 0.00177318 Nicotinamide adenine dinucleotide + 0.000432883 Nicotinamide adenine dinucleotide phosphate + 0.179414 L-Phenylalanine + 0.214074 L-Proline + 0.000215957 Pyridoxal 5'-phosphate + 0.000215957 Riboflavin + 0.208977 L-Serine + 0.004201 Sulfate + 0.000215957 5,6,7,8-Tetrahydrofolate + 0.000215957 Thiamine diphosphate + 0.245675 L-Threonine + 0.0550478 L-Tryptophan + 0.133541 L-Tyrosine + 0.0968419 Undecaprenyl-diphospho-N-acetylmuramoyl-(N-acetylglucosamine)-L-ala-D-glu-meso-2,6-diaminopimeloyl-D-ala-D-ala + 0.139553 UTP + 0.409798 L-Valine + 0.000330231 Zinc => 52.2462 ADP + 52.2462 H+ + 52.242 Phosphate + 0.749462 Diphosphate